L-ascorbate biosynthesis via UDP-alpha-D-glucuronate pathway in Scopus umbretta

Class: Cofactor biosynthesis. Proteins placed by automatic annotation (unreviewed entries).

Sub-pathway: L-ascorbate from UDP-alpha-D-glucuronate
Step 4 of 4: L-gulonolactone oxidase (EC 1.1.3.8). Genes: Gulo (SCOUMB_R06502, A0A7L4I801)
  L-gulono-1,4-lactone + O2 = L-ascorbate + H2O2 + H(+) [RHEA:32363]
